MapMan bin: DNA damage response > homologous recombination repair (HR) > Smc5-Smc6 complex > NSE1-NSE3-NSE4 subcomplex > Kleisin-like bridging component NSE4
Species: Oryza sativa Japonica Group
Database: MapMan bin assignment (MapMan store resource 541)
Identifier: 14.3.4.2.1
Parent bin: DNA damage response > homologous recombination repair (HR) > Smc5-Smc6 complex > NSE1-NSE3-NSE4 subcomplex

Genes assigned to this bin (5):
LOC_Os02g29620, LOC4341536, LOC4346005, LOC_Os04g10870, LOC4328600
